EMBL GEMs Empedobacter brevis NBRC 14943 ATCC 43319: Lipids
Organism: Empedobacter brevis NBRC 14943 ATCC 43319
7 reactions and 7 genes.
The model file names no subsystems; reactions are grouped by the subsystem or pathway that their identifiers have in BiGG, VMH, KEGG or MetaCyc, so a group may be only a fragment of its pathway.

- Acetyl-CoA + Decanoyl CoA <=> 3-Oxododecanoyl-CoA + Coenzyme A in the cytosol. Acetyl CoA C acyltransferase  decanoyl CoA (EC 2.3.1.16), encoded by H277_RS0115790.
- Acetyl-CoA + Dodecanoyl CoA n C120CoA <=> 3-Oxotetradecanoyl-CoA + Coenzyme A in the cytosol. Acetyl CoA C acyltransferase  dodecanoyl CoA, encoded by H277_RS0115790.
- O2 + 2 2-Methylbutanoyl-CoA => 2 H2O + 2 Trans-2-Methylbut-2-enoyl-CoA in the cytosol. Acyl CoA dehydrogenase  2 methylbutnoyl CoA (EC 1.3.99.2), encoded by H277_RS0104140 or H277_RS0115785.
- Nicotinamide adenine dinucleotide + Decanoyl CoA <=> Trans-Dec-2-enoyl-CoA + H+ + Nicotinamide adenine dinucleotide - reduced in the cytosol. Acyl CoA dehydrogenase  decanoyl CoA (EC 1.1.1, 1.3.99.3), encoded by H277_RS0111615.
- Nicotinamide adenine dinucleotide + Dodecanoyl CoA n C120CoA <=> H+ + Nicotinamide adenine dinucleotide - reduced + Trans Dodec 2 enoyl CoA in the cytosol. Acyl CoA dehydrogenase  dodecanoyl CoA, encoded by H277_RS0111615.
- Nicotinamide adenine dinucleotide + 3-Hydroxy-2-methylpropanoate => H+ + Nicotinamide adenine dinucleotide - reduced + S Methylmalonate semialdehyde in the cytosol. 3 hydroxyacyl CoA dehydrogenase, encoded by H277_RS0115800.
- Acetyl-CoA + 17 H+ + 6 Malonyl-CoA + 12 Nicotinamide adenine dinucleotide phosphate - reduced => 6 CO2 + 7 Coenzyme A + 5 H2O + 12 Nicotinamide adenine dinucleotide phosphate + Tetradecanoate (n-C14:0) in the cytosol. B-ketoacyl synthetase (n-C14:0) (EC 2.3.1.41), encoded by fabF and H277_RS0113010.

Genes: H277_RS0115790, H277_RS0104140, H277_RS0115785, H277_RS0111615, H277_RS0115800, fabF, H277_RS0113010